Glutathione biosynthesis in Legionella feeleii

Class: Sulfur metabolism. Proteins placed by automatic annotation (unreviewed entries).

Sub-pathway: glutathione from L-cysteine and L-glutamate
Step 2 of 2: glutathione synthase (EC 6.3.2.3). Genes: gshB (Lfee_0792, A0A0W0U4T9)
  gamma-L-glutamyl-L-cysteine + glycine + ATP = glutathione + ADP + phosphate + H(+) [RHEA:13557]
